EMBL GEMs Hyphomonas jannaschiana VP2: Threonine and Lysine Metabolism
Organism: Hyphomonas jannaschiana VP2
13 reactions and 16 genes.
The model file names no subsystems; reactions are grouped by the subsystem or pathway that their identifiers have in BiGG, VMH, KEGG or MetaCyc, so a group may be only a fragment of its pathway.

1. Aspartate kinase, EC 2.7.2.4
   L-Aspartate + ATP ⇌ 4-Phospho-L-aspartate + ADP  (cytosol)
   Genes: WP_035580221.1

2. Aspartate-semialdehyde dehydrogenase, EC 1.2.1.11
   L-Aspartate 4-semialdehyde + NADP+ + Phosphate ⇌ 4-Phospho-L-aspartate + H+ + NADPH  (cytosol)
   Genes: WP_035577680.1 or WP_035581234.1

3. L-allo-threonine dehydrogenase, EC 1.1.1.381
   L-Allo-threonine + NADP+ ⇌ L-2-Amino-3-oxobutanoate + H+ + NADPH  (cytosol)
   Genes: WP_035579608.1 or WP_035584367.1

4. Homoserine dehydrogenase (NADPH), EC 1.1.1.3
   L-Homoserine + NADP+ ⇌ L-Aspartate 4-semialdehyde + H+ + NADPH  (cytosol)
   Genes: WP_081814771.1

5. Dihydrodipicolinate synthase
   L-Aspartate 4-semialdehyde + Pyruvate → 2,3-Dihydrodipicolinate + H+ + 2 H2O  (cytosol)
   Genes: WP_035582356.1

6. Dihydrodipicolinate reductase (NADPH), EC 1.3.1.26
   2,3-Dihydrodipicolinate + H+ + NADPH → NADP+ + 2,3,4,5-Tetrahydrodipicolinate  (cytosol)
   Genes: WP_035580427.1

7. Tetrahydrodipicolinate succinylase, EC 2.3.1.117
   H2O + Succinyl-CoA + 2,3,4,5-Tetrahydrodipicolinate → CoA + N-Succinyl-2-L-amino-6-oxoheptanedioate  (cytosol)
   Genes: WP_035581604.1

8. Succinyldiaminopimelate transaminase, EC 2.6.1.17
   2-Oxoglutarate + N-Succinyl-LL-2,6-diaminoheptanedioate ⇌ L-Glutamate + N-Succinyl-2-L-amino-6-oxoheptanedioate  (cytosol)
   Genes: WP_035577323.1 or WP_035579440.1

9. Homoserine kinase, EC 2.7.1.39
   ATP + L-Homoserine → ADP + H+ + O-Phospho-L-homoserine  (cytosol)
   Genes: WP_035577171.1

10. Threonine synthase, EC 4.2.3.1
   H2O + O-Phospho-L-homoserine → Phosphate + L-Threonine  (cytosol)
   Genes: WP_035583537.1

11. Succinyl-diaminopimelate desuccinylase, EC 3.5.1.18
   H2O + N-Succinyl-LL-2,6-diaminoheptanedioate → LL-2,6-Diaminoheptanedioate + Succinate  (cytosol)
   Genes: WP_035578648.1

12. Diaminopimelate epimerase, EC 5.1.1.7
   LL-2,6-Diaminoheptanedioate ⇌ Meso-2,6-Diaminoheptanedioate  (cytosol)
   Genes: WP_035581210.1

13. Diaminopimelate decarboxylase, EC 4.1.1.20
   Meso-2,6-Diaminoheptanedioate + H+ → CO2 + L-Lysine  (cytosol)
   Genes: WP_035584557.1

Genes: WP_035577680.1, WP_035581234.1, WP_035580221.1, WP_035579608.1, WP_035584367.1, WP_035584557.1, WP_035581210.1, WP_035580427.1, WP_035582356.1, WP_081814771.1, WP_035577171.1, WP_035578648.1, WP_035577323.1, WP_035579440.1, WP_035581604.1, WP_035583537.1